# Glycine, serine and threonine metabolism - Brevibacterium flavum
KEGG pathway bfv00260
Organism: Brevibacterium flavum (Prokaryotes > Bacteria > Actinomycetota > Corynebacterium)
The steps and any description are KEGG's general ones. This genome's genes are matched to them by orthology.
Class: Metabolism > Amino acid metabolism

[Threonine biosynthesis, aspartate => homoserine => threonine (module M00018, complete in this genome)]
1) L-Aspartate => 4-Phospho-L-aspartate. ATP + L-Aspartate <=> ADP + 4-Phospho-L-aspartate (R00480, EC 2.7.2.4). Catalysed by aspartate kinase: C628_01435.
2) 4-Phospho-L-aspartate => L-Aspartate 4-semialdehyde. L-Aspartate 4-semialdehyde + Orthophosphate + NADP+ <=> 4-Phospho-L-aspartate + NADPH + H+ (R02291, EC 1.2.1.11). Catalysed by aspartate-semialdehyde dehydrogenase: C628_01440.
3) L-Aspartate 4-semialdehyde <=> L-Homoserine. L-Homoserine + NAD+ <=> L-Aspartate 4-semialdehyde + NADH + H+ (R01773, EC 1.1.1.3). Catalysed by homoserine dehydrogenase: C628_06390. Alternatively: L-Homoserine + NADP+ <=> L-Aspartate 4-semialdehyde + NADPH + H+ (R01775, EC 1.1.1.3). Catalysed by homoserine dehydrogenase: C628_06390.
4) L-Homoserine => O-Phospho-L-homoserine. ATP + L-Homoserine <=> ADP + O-Phospho-L-homoserine (R01771, EC 2.7.1.39). Catalysed by homoserine kinase: C628_06395.
5) O-Phospho-L-homoserine => L-Threonine. O-Phospho-L-homoserine + H2O <=> L-Threonine + Orthophosphate (R01466, EC 4.2.3.1). Catalysed by threonine synthase: C628_10715.

[Serine biosynthesis, glycerate-3P => serine (module M00020, complete in this genome)]
1) 3-Phospho-D-glycerate <=> 3-Phosphonooxypyruvate. 3-Phospho-D-glycerate + NAD+ <=> 3-Phosphonooxypyruvate + NADH + H+ (R01513, EC 1.1.1.95). Catalysed by D-3-phosphoglycerate dehydrogenase / 2-oxoglutarate reductase: C628_06905.
2) 3-Phosphonooxypyruvate <=> O-Phospho-L-serine. O-Phospho-L-serine + 2-Oxoglutarate <=> 3-Phosphonooxypyruvate + L-Glutamate (R04173, EC 2.6.1.52). Catalysed by phosphoserine aminotransferase: C628_04590.
3) O-Phospho-L-serine => L-Serine. O-Phospho-L-serine + H2O <=> L-Serine + Orthophosphate (R00582, EC 3.1.3.3). Catalysed by phosphoserine phosphatase: C628_12475.

[Betaine degradation, bacteria, betaine => pyruvate (module M00975, partly present)]
1) Betaine => N,N-Dimethylglycine. Reaction R13016. No gene is listed for this step.
2) N,N-Dimethylglycine => Sarcosine. Reaction R01564 or R01565 or R13028. No gene is listed for this step.
3) Sarcosine => Glycine. Sarcosine + H2O + Oxygen <=> Glycine + Formaldehyde + Hydrogen peroxide (R00610, EC 1.5.3.1). Catalysed by sarcosine oxidase: C628_08630.
4) Glycine <=> L-Serine. 5,10-Methylenetetrahydrofolate + Glycine + H2O <=> Tetrahydrofolate + L-Serine (R00945, EC 2.1.2.1). Catalysed by glycine hydroxymethyltransferase: glyA (C628_05445).
5) L-Serine => Pyruvate. L-Serine <=> Pyruvate + Ammonia (R00220, EC 4.3.1.17, 4.3.1.19). Catalysed by L-serine dehydratase: C628_08950; threonine dehydratase: C628_10280.

[Further reactions]
Dihydrolipoylprotein => Lipoylprotein. Dihydrolipoylprotein + NAD+ <=> Lipoylprotein + NADH + H+ (R03815, EC 1.8.1.4). Catalysed by dihydrolipoyl dehydrogenase: C628_02245.
L-Threonine => 2-Oxobutanoate. L-Threonine <=> 2-Oxobutanoate + Ammonia (R00996, EC 4.3.1.19). Catalysed by threonine dehydratase: C628_10280.
L-Serine => L-Tryptophan. L-Serine + Indoleglycerol phosphate <=> L-Tryptophan + D-Glyceraldehyde 3-phosphate + H2O (R02722, EC 4.2.1.20). Catalysed by tryptophan synthase alpha chain: trpA (C628_15315); tryptophan synthase beta chain: C628_15310.
D-Glycerate => 2-Phospho-D-glycerate. D-Glycerate + ATP <=> 2-Phospho-D-glycerate + ADP (R08572, EC 2.7.1.165). Catalysed by glycerate 2-kinase: C628_10040.
2-Phospho-D-glycerate <=> 3-Phospho-D-glycerate (R01518, EC 5.4.2.11). Catalysed by 2,3-bisphosphoglycerate-dependent phosphoglycerate mutase: gpmA (C628_02420).

[Modules complete in this genome]
Serine biosynthesis, glycerate-3P => serine (M00020)
Threonine biosynthesis, aspartate => homoserine => threonine (M00018)
